A KEGG organism pathway
Organism: Hydrogenophaga crocea (Prokaryotes > Bacteria > Betaproteobacteria > Hydrogenophaga)
Derived from the reference map by orthology, which does not show that the pathway is active here.

Reaction sequence 1
Step 1: D-Fructose 6-phosphate => D-Glucosamine 6-phosphate. L-Glutamine + D-Fructose 6-phosphate <=> L-Glutamate + D-Glucosamine 6-phosphate (R00768, EC 2.6.1.16). Catalysed by glutamine---fructose-6-phosphate transaminase (isomerizing): glmS (G9Q37_19695).
Step 2: D-Glucosamine 6-phosphate <=> alpha-D-Glucosamine 1-phosphate. alpha-D-Glucosamine 1-phosphate <=> D-Glucosamine 6-phosphate (R02060, EC 5.4.2.10). Catalysed by phosphoglucosamine mutase: glmM (G9Q37_08005).
Step 3: alpha-D-Glucosamine 1-phosphate => N-Acetyl-alpha-D-glucosamine 1-phosphate. Acetyl-CoA + alpha-D-Glucosamine 1-phosphate <=> CoA + N-Acetyl-alpha-D-glucosamine 1-phosphate (R05332, EC 2.3.1.157). Catalysed by bifunctional UDP-N-acetylglucosamine pyrophosphorylase / glucosamine-1-phosphate N-acetyltransferase: glmU (G9Q37_19680).
Step 4: N-Acetyl-alpha-D-glucosamine 1-phosphate => UDP-N-acetyl-alpha-D-glucosamine. UTP + N-Acetyl-alpha-D-glucosamine 1-phosphate <=> Diphosphate + UDP-N-acetyl-alpha-D-glucosamine (R00416, EC 2.7.7.23). Catalysed by bifunctional UDP-N-acetylglucosamine pyrophosphorylase / glucosamine-1-phosphate N-acetyltransferase: glmU.
Step 5: UDP-N-acetyl-alpha-D-glucosamine => UDP-N-acetyl-3-(1-carboxyvinyl)-D-glucosamine. Phosphoenolpyruvate + UDP-N-acetyl-alpha-D-glucosamine <=> UDP-N-acetyl-3-(1-carboxyvinyl)-D-glucosamine + Orthophosphate (R00660, EC 2.5.1.7). Catalysed by UDP-N-acetylglucosamine 1-carboxyvinyltransferase: murA (G9Q37_20870).
Step 6: UDP-N-acetyl-3-(1-carboxyvinyl)-D-glucosamine => UDP-N-acetylmuramate. UDP-N-acetylmuramate + NAD+ <=> UDP-N-acetyl-3-(1-carboxyvinyl)-D-glucosamine + NADH + H+ (R03191, EC 1.3.1.98). Catalysed by UDP-N-acetylmuramate dehydrogenase: murB (G9Q37_01640). Alternatively: UDP-N-acetylmuramate + NADP+ <=> UDP-N-acetyl-3-(1-carboxyvinyl)-D-glucosamine + NADPH + H+ (R03192, EC 1.3.1.98). Catalysed by UDP-N-acetylmuramate dehydrogenase: murB.

Reaction sequence 2
Step 1: D-Fructose 6-phosphate <=> D-Mannose 6-phosphate. D-Mannose 6-phosphate <=> D-Fructose 6-phosphate (R00772, EC 5.3.1.8). Catalysed by mannose-1-phosphate guanylyltransferase / mannose-6-phosphate isomerase: G9Q37_02005.
Step 2: D-Mannose 6-phosphate <=> D-Mannose 1-phosphate (R01818, EC 5.4.2.8). Catalysed by phosphomannomutase: G9Q37_01845.
Step 3: D-Mannose 1-phosphate <=> GDP-mannose. GTP + D-Mannose 1-phosphate <=> Diphosphate + GDP-mannose (R00885, EC 2.7.7.13). Catalysed by mannose-1-phosphate guanylyltransferase / mannose-6-phosphate isomerase: G9Q37_02005.

Reaction sequence 3
Step 1: UDP-glucose => UDP-glucuronate. UDP-glucose + H2O + 2 NAD+ <=> UDP-glucuronate + 2 NADH + 2 H+ (R00286, EC 1.1.1.22). Catalysed by UDPglucose 6-dehydrogenase: G9Q37_06915.
Step 2: UDP-glucuronate <=> UDP-D-galacturonate (R01385, EC 5.1.3.6). Catalysed by UDP-glucuronate 4-epimerase: G9Q37_01200.

Reaction sequence 4 (genes listed for only part of it)
Step 1: 1,6-Anhydro-N-acetyl-beta-muramate => N-Acetylmuramic acid 6-phosphate. Reaction R12755. No gene is listed for this step.
Step 2: N-Acetylmuramic acid 6-phosphate => N-Acetylmuramate. N-Acetylmuramic acid 6-phosphate + H2O <=> N-Acetylmuramate + Orthophosphate (R11785, EC 3.1.3.105). Catalysed by N-acetyl-D-muramate 6-phosphate phosphatase: G9Q37_03910.
Step 3: N-Acetylmuramate => N-Acetylmuramic acid alpha-1-phosphate. N-Acetylmuramate + ATP <=> N-Acetylmuramic acid alpha-1-phosphate + ADP (R11024, EC 2.7.1.221). Catalysed by N-acetylmuramate 1-kinase: G9Q37_17020.
Step 4: N-Acetylmuramic acid alpha-1-phosphate => UDP-N-acetylmuramate. N-Acetylmuramic acid alpha-1-phosphate + UTP <=> UDP-N-acetylmuramate + Diphosphate (R11025, EC 2.7.7.99). Catalysed by N-acetyl-alpha-D-muramate 1-phosphate uridylyltransferase: G9Q37_16965.

Reaction sequence 5 (genes listed for only part of it)
Step 1: alpha-D-Glucose => alpha-D-Glucose 6-phosphate. ATP + alpha-D-Glucose <=> ADP + alpha-D-Glucose 6-phosphate (R01786, EC 2.7.1.2). Catalysed by glucokinase: glk (G9Q37_19555).
Step 2: alpha-D-Glucose 6-phosphate <=> D-Glucose 1-phosphate. Reaction R00959. No gene is listed for this step.
Step 3: D-Glucose 1-phosphate <=> UDP-glucose. UTP + D-Glucose 1-phosphate <=> Diphosphate + UDP-glucose (R00289, EC 2.7.7.9). Catalysed by UTP--glucose-1-phosphate uridylyltransferase: galU (G9Q37_02010).

Further reactions
- UDP-glucose <=> UDP-alpha-D-galactose (R00291, EC 5.1.3.2). Catalysed by UDP-glucose 4-epimerase: galE (G9Q37_02000), G9Q37_18345.
- N-Acetyl-D-glucosamine => N-Acetyl-alpha-D-glucosamine 1-phosphate. N-Acetyl-D-glucosamine + ATP <=> N-Acetyl-alpha-D-glucosamine 1-phosphate + ADP (R08968, EC 2.7.1.162, 2.7.1.-). Catalysed by N-acetylmuramate 1-kinase: G9Q37_17020.
- Chitobiose => N-Acetyl-D-glucosamine. Chitobiose + H2O <=> 2 N-Acetyl-D-glucosamine (R00022, EC 3.2.1.52). Catalysed by beta-N-acetylhexosaminidase: nagZ (G9Q37_02130).
- alpha-D-Glucose 6-phosphate <=> beta-D-Fructose 6-phosphate (R02740, EC 5.3.1.9). Catalysed by glucose-6-phosphate isomerase: pgi (G9Q37_10280).
- alpha-D-Glucose 6-phosphate <=> D-Fructose 6-phosphate (R13199, EC 5.3.1.9). Catalysed by glucose-6-phosphate isomerase: pgi.
- D-Mannose => D-Mannose 6-phosphate. Protein N(pi)-phospho-L-histidine + D-Mannose <=> Protein histidine + D-Mannose 6-phosphate (R02630, EC 2.7.1.191). Catalysed by mannose PTS system EIIA component: G9Q37_16020.
- GDP-L-fucose <=> GDP-4-dehydro-6-deoxy-D-mannose. GDP-L-fucose + NADP+ <=> GDP-4-dehydro-6-deoxy-D-mannose + NADPH + H+ (R05692, EC 1.1.1.271). Catalysed by GDP-L-fucose synthase: G9Q37_00420, G9Q37_18415.

Other genes on the map
- gmd (G9Q37_00425): GDP-mannose 4,6-dehydratase [K01711; EC 4.2.1.47]
- gmd (G9Q37_18410): GDP-mannose 4,6-dehydratase [K01711; EC 4.2.1.47]
- G9Q37_11940: CDP-6-deoxy-delta-3,4-glucoseen reductase [K00523; EC 1.17.1.1]
- G9Q37_15100: 2Fe-2S iron-sulfur cluster binding domain-containing protein [K00523; EC 1.17.1.1]

Name of this pathway: Amino sugar and nucleotide sugar metabolism - Hydrogenophaga crocea
KEGG pathway hcz00520
Class: Metabolism > Glycan biosynthesis and metabolism

Modules complete in this genome
- UDP-GlcNAc biosynthesis, prokaryotes, Fru-6P => UDP-GlcNAc (M00909)
- UDP-MurNAc biosynthesis, Fru-6P => UDP-MurNAc (M00995)
- UDP-GlcA/GalA biosynthesis, UDP-Glc => UDP-GlcA => UDP-GalA (M00999)
- GDP-Man biosynthesis, Fru-6P => GDP-Man (M01000)
